Tryptophan metabolism - Citrobacter youngae
KEGG pathway cyo00380
Organism: Citrobacter youngae (Prokaryotes > Bacteria > Enterobacteria > Citrobacter)
Projected from a reference pathway through KEGG orthologs, so not all of it need apply to this organism.
Class: Metabolism > Amino acid metabolism

## Reactions
- 3-Hydroxyanthranilate => Cinnavalininate. 2 3-Hydroxyanthranilate + 4 Oxygen <=> Cinnavalininate + 2 Superoxide + 2 Hydrogen peroxide + 2 H+ (R02670, EC 1.11.1.21). Catalysed by catalase-peroxidase: katG (CD187_22960).
- Indolepyruvate => Indole-3-acetaldehyde. Indolepyruvate <=> Indole-3-acetaldehyde + CO2 (R01974, EC 4.1.1.74). Catalysed by indolepyruvate decarboxylase: CD187_07330.
- 2-Oxoadipate => Glutaryl-CoA. 2-Oxoadipate + CoA + NAD+ <=> Glutaryl-CoA + CO2 + NADH + H+ (R01933, EC 1.2.1.-). Catalysed by dihydrolipoyl dehydrogenase: lpdA (CD187_19940); 2-oxoglutarate dehydrogenase E2 component (dihydrolipoamide succinyltransferase): CD187_16665.
- Crotonoyl-CoA => (S)-3-Hydroxybutanoyl-CoA. (S)-3-Hydroxybutanoyl-CoA <=> Crotonoyl-CoA + H2O (R03026, EC 4.2.1.17). Catalysed by enoyl-CoA hydratase: CD187_14250; 3-hydroxyacyl-CoA dehydrogenase / enoyl-CoA hydratase / 3-hydroxybutyryl-CoA epimerase: fadJ (CD187_07470); 3-hydroxyacyl-CoA dehydrogenase / enoyl-CoA hydratase / 3-hydroxybutyryl-CoA epimerase / enoyl-CoA isomerase: fadB (CD187_23520).
- (S)-3-Hydroxybutanoyl-CoA => Acetoacetyl-CoA. (S)-3-Hydroxybutanoyl-CoA + NAD+ <=> Acetoacetyl-CoA + NADH + H+ (R01975, EC 1.1.1.35). Catalysed by 3-hydroxyacyl-CoA dehydrogenase / enoyl-CoA hydratase / 3-hydroxybutyryl-CoA epimerase: fadJ; 3-hydroxyacyl-CoA dehydrogenase / enoyl-CoA hydratase / 3-hydroxybutyryl-CoA epimerase / enoyl-CoA isomerase: fadB.
- Acetoacetyl-CoA => Acetyl-CoA. 2 Acetyl-CoA <=> CoA + Acetoacetyl-CoA (R00238, EC 2.3.1.9). Catalysed by acetyl-CoA C-acetyltransferase: CD187_04610, CD187_11835.
